External stimuli response > light > UV-B light > transcriptional regulator (HY5)
Erigeron canadensis, MapMan bin assignment (PLAZA 5.0)

Identifier: 26.1.3.2
Parent bin: External stimuli response > light > UV-B light

Genes assigned to this bin (2):
- ECA233G5819
- ECA246G3899
